Rsa1.0_00012.1_g00035.1 targets
Raphanus sativus, PlantRegMap

Method: promoter motif matches that lie in conserved elements or pass the FunTFBS conservation filter

Targets with a functional binding site (FunTFBS) (18):
Rsa1.0_00566.1_g00001.1 Rsa1.0_02888.1_g00008.1 Rsa1.0_05123.1_g00003.1 Rsa1.0_00120.1_g00034.1 Rsa1.0_00621.1_g00010.1 Rsa1.0_01108.1_g00001.1 Rsa1.0_03180.1_g00002.1 Rsa1.0_00070.1_g00008.1 Rsa1.0_00111.1_g00025.1 Rsa1.0_00420.1_g00016.1 Rsa1.0_05279.1_g00003.1 Rsa1.0_00650.1_g00006.1 Rsa1.0_00164.1_g00003.1 Rsa1.0_00063.1_g00032.1 Rsa1.0_00954.1_g00002.1 Rsa1.0_01017.1_g00005.1 Rsa1.0_02580.1_g00004.1 Rsa1.0_01701.1_g00012.1

Targets with a motif in a conserved element (158):
Rsa1.0_00005.1_g00052.1, Rsa1.0_00008.1_g00014.1, Rsa1.0_00011.1_g00008.1, Rsa1.0_00016.1_g00022.1, Rsa1.0_00017.1_g00084.1, Rsa1.0_00019.1_g00076.1, Rsa1.0_00031.1_g00023.1, Rsa1.0_00034.1_g00043.1, Rsa1.0_00049.1_g00024.1, Rsa1.0_00050.1_g00010.1, Rsa1.0_00050.1_g00024.1, Rsa1.0_00051.1_g00009.1, Rsa1.0_00065.1_g00039.1, Rsa1.0_00065.1_g00071.1, Rsa1.0_00098.1_g00004.1, Rsa1.0_00098.1_g00022.1, Rsa1.0_00098.1_g00029.1, Rsa1.0_00104.1_g00019.1, Rsa1.0_00114.1_g00026.1, Rsa1.0_00116.1_g00046.1, Rsa1.0_00119.1_g00011.1, Rsa1.0_00122.1_g00002.1, Rsa1.0_00133.1_g00026.1, Rsa1.0_00136.1_g00009.1, Rsa1.0_00141.1_g00028.1,
Rsa1.0_00159.1_g00016.1, Rsa1.0_00159.1_g00019.1, Rsa1.0_00160.1_g00032.1, Rsa1.0_00161.1_g00034.1, Rsa1.0_00163.1_g00007.1, Rsa1.0_00165.1_g00017.1, Rsa1.0_00169.1_g00003.1, Rsa1.0_00177.1_g00003.1, Rsa1.0_00180.1_g00019.1, Rsa1.0_00186.1_g00012.1, Rsa1.0_00218.1_g00014.1, Rsa1.0_00222.1_g00025.1, Rsa1.0_00247.1_g00003.1, Rsa1.0_00253.1_g00032.1, Rsa1.0_00298.1_g00016.1, Rsa1.0_00311.1_g00005.1, Rsa1.0_00326.1_g00026.1, Rsa1.0_00344.1_g00020.1, Rsa1.0_00361.1_g00006.1, Rsa1.0_00361.1_g00014.1, Rsa1.0_00362.1_g00024.1, Rsa1.0_00367.1_g00003.1, Rsa1.0_00377.1_g00004.1, Rsa1.0_00387.1_g00008.1, Rsa1.0_00394.1_g00009.1,
Rsa1.0_00399.1_g00016.1, Rsa1.0_00407.1_g00021.1, Rsa1.0_00419.1_g00008.1, Rsa1.0_00423.1_g00005.1, Rsa1.0_00446.1_g00019.1, Rsa1.0_00484.1_g00007.1, Rsa1.0_00524.1_g00015.1, Rsa1.0_00571.1_g00010.1, Rsa1.0_00621.1_g00008.1, Rsa1.0_00675.1_g00009.1, Rsa1.0_00675.1_g00010.1, Rsa1.0_00707.1_g00007.1, Rsa1.0_00713.1_g00008.1, Rsa1.0_00718.1_g00006.1, Rsa1.0_00720.1_g00014.1, Rsa1.0_00725.1_g00004.1, Rsa1.0_00728.1_g00008.1, Rsa1.0_00733.1_g00008.1, Rsa1.0_00759.1_g00008.1, Rsa1.0_00817.1_g00007.1, Rsa1.0_00824.1_g00010.1, Rsa1.0_00824.1_g00011.1, Rsa1.0_00825.1_g00015.1, Rsa1.0_00845.1_g00011.1, Rsa1.0_00864.1_g00009.1,
Rsa1.0_00894.1_g00013.1, Rsa1.0_00896.1_g00006.1, Rsa1.0_00897.1_g00002.1, Rsa1.0_00899.1_g00003.1, Rsa1.0_00899.1_g00007.1, Rsa1.0_00900.1_g00013.1, Rsa1.0_00931.1_g00006.1, Rsa1.0_00934.1_g00012.1, Rsa1.0_00978.1_g00004.1, Rsa1.0_00986.1_g00007.1, Rsa1.0_01056.1_g00002.1, Rsa1.0_01078.1_g00002.1, Rsa1.0_01078.1_g00009.1, Rsa1.0_01147.1_g00001.1, Rsa1.0_01175.1_g00006.1, Rsa1.0_01206.1_g00008.1, Rsa1.0_01220.1_g00005.1, Rsa1.0_01265.1_g00011.1, Rsa1.0_01283.1_g00009.1, Rsa1.0_01283.1_g00010.1, Rsa1.0_01356.1_g00011.1, Rsa1.0_01408.1_g00007.1, Rsa1.0_01439.1_g00001.1, Rsa1.0_01474.1_g00010.1, Rsa1.0_01513.1_g00008.1,
Rsa1.0_01526.1_g00008.1, Rsa1.0_01566.1_g00005.1, Rsa1.0_01592.1_g00003.1, Rsa1.0_01603.1_g00005.1, Rsa1.0_01626.1_g00008.1, Rsa1.0_01667.1_g00003.1, Rsa1.0_01789.1_g00001.1, Rsa1.0_01873.1_g00001.1, Rsa1.0_01932.1_g00006.1, Rsa1.0_01936.1_g00004.1, Rsa1.0_01938.1_g00002.1, Rsa1.0_01939.1_g00005.1, Rsa1.0_01947.1_g00004.1, Rsa1.0_02089.1_g00009.1, Rsa1.0_02206.1_g00007.1, Rsa1.0_02207.1_g00003.1, Rsa1.0_02216.1_g00003.1, Rsa1.0_02494.1_g00001.1, Rsa1.0_02500.1_g00008.1, Rsa1.0_02543.1_g00002.1, Rsa1.0_02589.1_g00007.1, Rsa1.0_02589.1_g00008.1, Rsa1.0_02647.1_g00007.1, Rsa1.0_02650.1_g00002.1, Rsa1.0_02673.1_g00004.1,
Rsa1.0_02713.1_g00005.1, Rsa1.0_02723.1_g00004.1, Rsa1.0_02808.1_g00007.1, Rsa1.0_02873.1_g00004.1, Rsa1.0_03188.1_g00006.1, Rsa1.0_03249.1_g00003.1, Rsa1.0_03296.1_g00002.1, Rsa1.0_03300.1_g00005.1, Rsa1.0_03309.1_g00004.1, Rsa1.0_03321.1_g00002.1, Rsa1.0_03395.1_g00003.1, Rsa1.0_03426.1_g00002.1, Rsa1.0_03426.1_g00003.1, Rsa1.0_03462.1_g00003.1, Rsa1.0_03615.1_g00006.1, Rsa1.0_03960.1_g00001.1, Rsa1.0_04039.1_g00005.1, Rsa1.0_04198.1_g00003.1, Rsa1.0_04219.1_g00003.1, Rsa1.0_04300.1_g00001.1, Rsa1.0_04387.1_g00002.1, Rsa1.0_04670.1_g00005.1, Rsa1.0_04741.1_g00002.1, Rsa1.0_04784.1_g00001.1, Rsa1.0_04854.1_g00003.1,
Rsa1.0_04854.1_g00005.1, Rsa1.0_04886.1_g00002.1, Rsa1.0_04915.1_g00002.1, Rsa1.0_05480.1_g00001.1, Rsa1.0_05590.1_g00004.1, Rsa1.0_05942.1_g00002.1, Rsa1.0_06038.1_g00002.1, Rsa1.0_06093.1_g00001.1
